Organism: Fischerella major NIES-592. Proteins placed by automatic annotation (unreviewed entries).

Sub-pathway: 7,8-dihydroneopterin triphosphate from GTP
Step 1 of 1: GTP cyclohydrolase I (EC 3.5.4.16). Genes: folE (NIES592_06035, A0A1U7H3A9), folE (NIES592_00960, A0A1U7H4T1)
  GTP + H2O = 7,8-dihydroneopterin 3'-triphosphate + formate + H(+) [RHEA:17473]

Pathway: 7,8-dihydroneopterin triphosphate biosynthesis (cofactor biosynthesis) in Fischerella major NIES-592.
